Membrane bioenergetics in Lentibacillus persicus DSM 22530
Subsystem of EMBL GEMs Lentibacillus persicus DSM 22530, a genome-scale metabolic model of Lentibacillus persicus DSM 22530. It holds 4 reactions and 9 genes.
The model file names no subsystems; reactions are grouped by the subsystem or pathway that their identifiers have in BiGG, VMH, KEGG or MetaCyc, so a group may be only a fragment of its pathway.

1. FMN reductase  NADPH dependent
   FMN + H+ + NADPH -> NADP+ + Flavin mononucleotide reduced  (cytosol)

2. Menauinol oxidase  72 protons
   4 H+ [cytosol] + 0.5 O2 [cytosol] + Menaquinol 7 [cytosol] -> H2O [cytosol] + 4 H+ [extracellular space] + Menaquinone 7 [cytosol]
   Genes: WP_090085259.1 and WP_090085261.1 and WP_090085263.1 and WP_090085265.1

3. NADH dehydrogenase  Menaquinone 7  no proton
   H+ + NADH + Menaquinone 7 -> NAD+ + Menaquinol 7  (cytosol)
   Genes: WP_090080531.1 or WP_090082420.1

4. Nitrate reductase
   2 H+ [cytosol] + Nitrate [cytosol] + Menaquinol 7 [cytosol] -> H2O [cytosol] + Nitrite [cytosol] + 2 H+ [extracellular space] + Menaquinone 7 [cytosol]
   Genes: WP_090083231.1 and WP_090083233.1 and WP_090083235.1

Genes: WP_090085259.1, WP_090085261.1, WP_090085263.1, WP_090085265.1, WP_090080531.1, WP_090082420.1, WP_090083231.1, WP_090083233.1, WP_090083235.1